Nucleotide metabolism > pyrimidines
Selaginella moellendorffii, MapMan bin assignment (PLAZA 5.0)

Identifier: 6.2
Parent bin: Nucleotide metabolism
Child terms with annotated genes: Nucleotide metabolism > pyrimidines > de novo biosynthesis (12); Nucleotide metabolism > pyrimidines > salvage pathway (3); Nucleotide metabolism > pyrimidines > phosphotransfers (3); Nucleotide metabolism > pyrimidines > catabolism (9)

Nucleotide metabolism > pyrimidines > de novo biosynthesis (12):
- SMO116G0226
- SMO137G0025
- SMO164G0151
- SMO165G0150
- SMO181G0021
- SMO259G0031
- SMO272G0015
- SMO292G0005
- SMO339G0015
- SMO347G0496
- SMO347G0629
- SMO351G0256

Nucleotide metabolism > pyrimidines > salvage pathway (3):
SMO147G0009, SMO240G0042, SMO340G0126

Nucleotide metabolism > pyrimidines > phosphotransfers (3):
- SMO347G0646
- SMO348G0033
- SMO353G0152

Nucleotide metabolism > pyrimidines > catabolism (9):
- SMO147G0151
- SMO164G0249
- SMO273G0012
- SMO351G0214
- SMO353G0216
- SMO356G0581
- SMO356G0689
- SMO367G0845
- SMO367G1082
